BMID000000141998_fly (Mouse-GEM): Taurine and hypotaurine metabolism
Organism: Drosophila melanogaster
11 reactions and 8 genes.
The model file names no subsystems; reactions are grouped by the subsystem or pathway that their identifiers have in BiGG, VMH, KEGG or MetaCyc, so a group may be only a fragment of its pathway.

reaction | equation | compartment | EC | gene rule | PMID
MNXR3211_i: 1 H(+) + 1 L-cysteate(1-) = 1 CO(2) + 1 taurine | H(+) + L-cysteate(1-) -> CO(2) + taurine | intracellular | 4.1.1.-, 4.1.1.15, 4.1.1.29 | Dmel_CG5618_i or Dmel_CG5618_2_i or Dmel_CG14994_i or Dmel_CG7811_i | -
MNXR215_i: 1 H(+) + 1 3-sulfino-L-alanine = 1 CO(2) + 1 hypotaurine zwitterion | H(+) + 3-sulfino-L-alanine <-> CO(2) + hypotaurine zwitterion | intracellular | 4.1.1.15, 4.1.1.29 | Dmel_CG5618_i or Dmel_CG5618_2_i or Dmel_CG14994_i or Dmel_CG7811_i or MetaCyc_FBGN0036975_MONOMER_i | -
MNXR4987_i: 1 CO(2) + 1 ammonioacetaldehyde + 1 succinate(2-) + 1 HSO(3)(-) = 1 2-oxoglutarate + 1 taurine + 1 dioxygen | CO(2) + succinate(2-) + HSO(3)(-) + ammonioacetaldehyde <-> 2-oxoglutarate + dioxygen + taurine | intracellular | 1.14.11.17 | - | -
MNXR33690_i: 1 2-oxoglutarate + 1 taurine = 1 sulfoacetaldehyde + 1 L-glutamate | 2-oxoglutarate + taurine <-> L-glutamate + sulfoacetaldehyde | intracellular | 2.6.1.55 | - | -
MNXR8246_i: 1 pyruvate + 1 taurine = 1 L-alanine zwitterion + 1 sulfoacetaldehyde | pyruvate + taurine <-> L-alanine zwitterion + sulfoacetaldehyde | intracellular | 2.6.1.77 | - | -
MNXR8091_i: 1 acetyl phosphate(2-) + 1 HSO(3)(-) = 1 sulfoacetaldehyde + 1 phosphate | HSO(3)(-) + acetyl phosphate(2-) <-> phosphate + sulfoacetaldehyde | intracellular | 2.3.3.15 | - | -
MNXR59275_i: 1 taurine + 1 (5-L-Glutamyl)-peptide = 1 a peptide + 1 5-Glutamyl-taurine | taurine + (5-L-Glutamyl)-peptide -> a peptide + 5-Glutamyl-taurine | intracellular | 2.3.2.2 | Dmel_CG1492_i or Dmel_CG6461_i | -
MNXR5935_i: 1 H2O + 1 hypotaurine zwitterion + 1 NAD(+) = 1 H(+) + 1 NADH(2-) + 1 taurine | H2O + NAD(+) + hypotaurine zwitterion <-> H(+) + NADH(2-) + taurine | intracellular | 1.8.1.3 | - | -
MNXR1342_i: 1 H(+) + 1 hypotaurine zwitterion = 1 cysteaminium + 1 dioxygen | H(+) + hypotaurine zwitterion -> dioxygen + cysteaminium | intracellular | 1.13.11.19 | Dmel_CG7550_i | -
MNXR4502_i: 1 CoA + 1 acetyl phosphate(2-) = 1 acetyl-CoA(4-) + 1 phosphate | CoA + acetyl phosphate(2-) <-> acetyl-CoA(4-) + phosphate | intracellular | 2.3.1.8 | - | -
MNXR390_i: 1 acetyl phosphate(2-) + 1 ADP = 1 acetate + 1 ATP | ADP + acetyl phosphate(2-) <-> acetate + ATP | intracellular | 2.7.2.1, 2.7.2.15 | - | -

Genes: Dmel_CG5618_i, Dmel_CG5618_2_i, Dmel_CG14994_i, Dmel_CG7811_i, Dmel_CG7550_i, MetaCyc_FBGN0036975_MONOMER_i, Dmel_CG1492_i, Dmel_CG6461_i